DTTP biosynthesis in Aspergillus bertholletiae

Class: Pyrimidine metabolism. Proteins placed by automatic annotation (unreviewed entries).

Member: thymidylate synthase (EC 2.1.1.45). Genes: BDV26DRAFT_285316 (A0A5N7AU09)
  dUMP + (6R)-5,10-methylene-5,6,7,8-tetrahydrofolate = 7,8-dihydrofolate + dTMP [RHEA:12104]
